Coenzyme A biosynthesis in Gemella bergeri ATCC 700627

Class: Cofactor biosynthesis. Proteins placed by automatic annotation (unreviewed entries).

Sub-pathway: CoA from (R)-pantothenate
Step 1 of 5: pantothenate kinase (EC 2.7.1.33). Genes: coaX (HMPREF1983_00085, U2S4E2)
  (R)-pantothenate + ATP = (R)-4'-phosphopantothenate + ADP + H(+) [RHEA:16373]
Step 3 of 5: phosphopantothenoylcysteine decarboxylase (EC 4.1.1.36); phosphopantothenate--cysteine ligase (CTP) (EC 6.3.2.5). Genes: coaBC (HMPREF1983_00267, U2QUF7)
  N-[(R)-4-phosphopantothenoyl]-L-cysteine + H(+) = (R)-4'-phosphopantetheine + CO2 [RHEA:16793]
  (R)-4'-phosphopantothenate + L-cysteine + CTP = N-[(R)-4-phosphopantothenoyl]-L-cysteine + CMP + diphosphate + H(+) [RHEA:19397]
Step 4 of 5: pantetheine-phosphate adenylyltransferase (EC 2.7.7.3). Genes: coaD (HMPREF1983_00647, U2QRU2)
  (R)-4'-phosphopantetheine + ATP + H(+) = 3'-dephospho-CoA + diphosphate [RHEA:19801]
Step 5 of 5: dephospho-CoA kinase (EC 2.7.1.24). Genes: coaE (HMPREF1983_00045, U2S4J9)
  3'-dephospho-CoA + ATP = ADP + CoA + H(+) [RHEA:18245]
